Glutamate metabolism in Hippea maritima DSM 10411
Subsystem of EMBL GEMs Hippea maritima DSM 10411, a genome-scale metabolic model of Hippea maritima DSM 10411. It holds 5 reactions and 9 genes.
The model file names no subsystems; reactions are grouped by the subsystem or pathway that their identifiers have in BiGG, VMH, KEGG or MetaCyc, so a group may be only a fragment of its pathway.

1. Glutamine synthetase, EC 6.3.1.2
   ATP + L-Glutamate + Ammonium → ADP + L-Glutamine + H+ + Phosphate  (cytosol)
   Genes: WP_013681634.1

2. Glutamate synthase  NADH2, EC 1.4.1.14
   2-Oxoglutarate + L-Glutamine + H+ + NADH → 2 L-Glutamate + NAD+  (cytosol)
   Genes: WP_013682470.1 and WP_013682471.1 and WP_013682472.1 and WP_013682473.1 and WP_041324496.1

3. Glutamate Decarboxylase, EC 4.1.1.15
   L-Glutamate + H+ → 4-Aminobutanoate + CO2  (cytosol)
   Genes: WP_013681390.1

4. Glutamate dehydrogenase  NAD, EC 1.4.1.4
   L-Glutamate + H2O + NAD+ → 2-Oxoglutarate + H+ + NADH + Ammonium  (cytosol)
   Genes: WP_013681238.1

5. Glutamate synthase (NADPH), EC 1.4.1.13
   2-Oxoglutarate + L-Glutamine + H+ + NADPH → 2 L-Glutamate + NADP+  (cytosol)
   Genes: WP_013681252.1 and WP_041324496.1

Genes: WP_013681634.1, WP_013681390.1, WP_013681238.1, WP_013682470.1, WP_013682471.1, WP_013682472.1, WP_013682473.1, WP_041324496.1, WP_013681252.1